Organism: Selaginella moellendorffii
Source: MapMan bin assignment (PLAZA 5.0)

Genes assigned to this bin (1):
- SMO358G0322

MapMan bin: Protein modification > glycosylation > N-linked glycosylation > dolichol-phosphate-linked oligosaccharide precursor assembly > alpha-1,2-mannosyltransferase (ALG11)
Identifier: 18.1.1.4.5
Parent bin: Protein modification > glycosylation > N-linked glycosylation > dolichol-phosphate-linked oligosaccharide precursor assembly
